One subsystem of Gut microbiome atlas model msp_1279, a genome-scale metabolic model of unclassified Ruminococcaceae (metagenomic species pangenome msp_1279): 11 reactions.
The model file names no subsystems; reactions are grouped by the subsystem or pathway that their identifiers have in BiGG, VMH, KEGG or MetaCyc, so a group may be only a fragment of its pathway.

- H2O + Chitobiose -> 2 N-Acetyl-D-glucosamine in the cytosol. Hexosaminidase (EC 3.2.1.52), no gene assigned.
- D-Glucosamine1-phosphate <-> D-Glucosamine phosphate in the cytosol. D-Glucosamine 1-phosphate 1,6-phosphomutase (EC 5.4.2.10, 5.4.2.2), no gene assigned.
- H2O + D-Glucosamine phosphate <-> NH3 + D-fructose-6-phosphate in the cytosol. D-Glucosamine-6-phosphate ketol-isomerase(deaminating) (EC 3.5.99.6), no gene assigned.
- Acetyl-CoA + D-Glucosamine1-phosphate -> CoA + H+ + N-Acetyl-D-glucosamine1-phosphate in the cytosol. Acetyl-CoA:D-glucosamine-1-phosphate N-acetyltransferase (EC 2.3.1.157, 2.3.1.4), no gene assigned.
- UTP + N-Acetyl-D-glucosamine1-phosphate <-> PPi + UDP-N-acetylglucosamine in the cytosol. UTP:N-acetyl-alpha-D-glucosamine-1-phosphate uridylyltransferase (EC 2.7.7.23), no gene assigned.
- UDP-N-acetylglucosamine + Phosphoenolpyruvate <-> Phosphate + H+ + UDP-N-acetylglucosamine enolpyruvate in the cytosol. Phosphoenolpyruvate:UDP-N-acetyl-D-glucosamine (EC 2.5.1.7), no gene assigned.
- NADH + H+ + UDP-N-acetylglucosamine enolpyruvate -> NAD + UDP-MurNAc in the cytosol. UDP-N-acetylmuramate:NADP+ oxidoreductase (EC 1.1.1.158), no gene assigned.
- NADPH + H+ + UDP-N-acetylglucosamine enolpyruvate -> NADP + UDP-MurNAc in the cytosol. UDP-N-acetylmuramate:NADP+ oxidoreductase (EC 1.1.1.158), no gene assigned.
- Undecaprenylphosphate + UDP-L-Ara4FN <-> UDP + Undecaprenyl phosphate alpha-L-Ara4FN in the cytosol. rxn07476 (EC 2.7.8.-), no gene assigned.
- H2O + MurNAc 6-phosphate -> D-Lactate + N-Acetyl-D-glucosamine 6-phosphate in the cytosol. N-acetylmuramate 6-phosphate hydrolase (EC 4.2.1.126), no gene assigned.
- H2O + N-Acetyl-D-glucosamine 6-phosphate -> Acetate + D-Glucosamine phosphate in the cytosol. N-Acetyl-D-glucosamine-6-phosphate amidohydrolase (EC 3.5.1.25), no gene assigned.

Subsystem: Amino sugar and nucleotide sugar metabolism